# beta-Lactam resistance - Candidatus Methylomirabilis oxygeniifera
KEGG pathway mox01501
Organism: Candidatus Methylomirabilis oxygeniifera (Prokaryotes > Bacteria > Bacteria incertae sedis > Methylomirabilis)
Projected from a reference pathway through KEGG orthologs, so not all of it need apply to this organism.
Class: Human Diseases > Drug resistance: antimicrobial

Interactions and regulation (reference wiring, genes placed by orthology):
Key: -> activation, -| inhibition, => induced expression, =| repressed expression, --- binding, -+- dissociation, ..> indirect effect, -/- lost interaction, ... state change.
beta-Lactam antibiotics -| mrcA group (mrcA, DAMO_0638 [mrcA], DAMO_0869 [mrcA], DAMO_2890 [mrcA]); mrdA; the complex of DAMO_1261 [acrB]/DAMO_1933 [acrB] + DAMO_1260 [acrA]/DAMO_1932 [acrA] + DAMO_1931 [tolC]/DAMO_2218 [tolC]/DAMO_3156 [tolC]

Genes:
DAMO_1466: Putative beta-N-acetylglucosaminidase (fragment) [K01207; EC 3.2.1.52]
DAMO_1260: putative Macrolide-specific efflux protein macA precursor [K03585]
DAMO_1932: Secretion protein HlyD [K03585]
DAMO_1261: Acriflavin resistance protein (fragment) [K18138]
DAMO_1933: putative cation/multidrug efflux pump of the AcrB/AcrD/AcrF family [K18138]
DAMO_1931: putative Outer membrane efflux protein precursor [K12340]
DAMO_2218: putative Outer membrane efflux protein [K12340]
DAMO_3156: conserved exported protein of unknown function [K12340]
DAMO_0638: Multimodular transpeptidase-transglycosylase [K05366; EC 2.4.99.28, 3.4.16.4]
DAMO_0869: putative Peptidoglycan glycosyltransferase [K05366; EC 2.4.99.28, 3.4.16.4]
mrcA (DAMO_1846): Penicillin-binding protein 1A (PBP-1a) (PBP1a) [Includes: Penicillin-insensitive transglycosylase (Peptidoglycan TGase); Penicillin-sensitive transpeptidase (DD-transpeptidase)] [K05366; EC 2.4.99.28, 3.4.16.4]
DAMO_2890: Penicillin-binding protein 1A [K05366; EC 2.4.99.28, 3.4.16.4]
mrdA (DAMO_3134): Penicillin-binding protein 2 [K05515; EC 3.4.16.4]
